Benzoate degradation - Acinetobacter equi
KEGG pathway aei00362
Organism: Acinetobacter equi (Prokaryotes > Bacteria > other Gammaproteobacteria > Acinetobacter)
Projected from a reference pathway through KEGG orthologs, so not all of it need apply to this organism.
Class: Metabolism > Xenobiotics biodegradation and metabolism

Catechol ortho-cleavage, catechol => 3-oxoadipate (module M00568, complete in this genome)
1. Catechol => cis,cis-Muconate. Catechol + Oxygen <=> cis,cis-Muconate (R00817, EC 1.13.11.1). Catalysed by catechol 1,2-dioxygenase: AOY20_11305.
2. cis,cis-Muconate <=> (S)-5-Oxo-2,5-dihydrofuran-2-acetate (R06989, EC 5.5.1.1). Catalysed by muconate cycloisomerase: AOY20_11315.
3. (S)-5-Oxo-2,5-dihydrofuran-2-acetate <=> 2-Oxo-2,3-dihydrofuran-5-acetate (R06990, EC 5.3.3.4). Catalysed by muconolactone D-isomerase: AOY20_11310.
4. 2-Oxo-2,3-dihydrofuran-5-acetate => 3-Oxoadipate. 2-Oxo-2,3-dihydrofuran-5-acetate + H2O <=> 3-Oxoadipate (R02991, EC 3.1.1.24). Catalysed by 3-oxoadipate enol-lactonase: AOY20_11260, AOY20_07205.

Benzoate degradation, cyclohexanecarboxylic acid =>pimeloyl-CoA (module M00540, partly present)
1. Cyclohexane-1-carboxylate => Cyclohexane-1-carbonyl-CoA. Cyclohexane-1-carboxylate + CoA + ATP <=> Cyclohexane-1-carbonyl-CoA + AMP + Diphosphate (R05620, EC 6.2.1.-). Catalysed by cyclohexanecarboxylate-CoA ligase: AOY20_11410.
2. Cyclohexane-1-carbonyl-CoA => Cyclohex-1-ene-1-carbonyl-CoA. Cyclohexane-1-carbonyl-CoA + Acceptor <=> Cyclohex-1-ene-1-carbonyl-CoA + Reduced acceptor (R05619, EC 1.3.-.-). Catalysed by cyclohexanecarboxyl-CoA dehydrogenase: AOY20_11405.
3. Cyclohex-1-ene-1-carbonyl-CoA => 2-Hydroxycyclohexane-1-carbonyl-CoA. Reaction R05600. No gene is listed for this step.
4. 2-Hydroxycyclohexane-1-carbonyl-CoA => 2-Oxocyclohexane-1-carbonyl-CoA. 2-Hydroxycyclohexane-1-carbonyl-CoA + NAD+ <=> 2-Oxocyclohexane-1-carbonyl-CoA + NADH + H+ (R05582, EC 1.1.1.-). Catalysed by 2-hydroxycyclohexanecarboxyl-CoA dehydrogenase: AOY20_11395.
5. 2-Oxocyclohexane-1-carbonyl-CoA => Pimeloyl-CoA. 2-Oxocyclohexane-1-carbonyl-CoA + H2O <=> Pimeloyl-CoA (R05592, EC 3.1.2.-). Catalysed by 2-ketocyclohexanecarboxyl-CoA hydrolase: AOY20_11400.

Further reactions
* Cyclohexane-1-carboxylate => trans-4-Hydroxycyclohexanecarboxylate. Cyclohexane-1-carboxylate + 2 Reduced ferredoxin + Oxygen + 2 H+ <=> trans-4-Hydroxycyclohexanecarboxylate + 2 Oxidized ferredoxin + H2O (R13327, EC 1.14.15.40). Catalysed by 3-phenylpropionate/trans-cinnamate dioxygenase ferredoxin reductase component: AOY20_01925; ferredoxin, 2Fe-2S: AOY20_12040.
* 2-Hydroxymuconate semialdehyde => 2-Hydroxy-2,4-pentadienoate. 2-Hydroxy-2,4-pentadienoate + Formate <=> 2-Hydroxymuconate semialdehyde + H2O (R02604, EC 3.7.1.9). Catalysed by 2-hydroxymuconate-semialdehyde hydrolase: AOY20_01960.
* 2-Hydroxy-2,4-pentadienoate => 4-Hydroxy-2-oxopentanoate. 2-Hydroxy-2,4-pentadienoate + H2O <=> 4-Hydroxy-2-oxopentanoate (R02601, EC 4.2.1.80). Catalysed by 2-keto-4-pentenoate hydratase: AOY20_01985.
* 4-Hydroxy-2-oxopentanoate => Acetaldehyde + Pyruvate. Acetaldehyde + Pyruvate <=> 4-Hydroxy-2-oxopentanoate (R00750, EC 4.1.3.39). Catalysed by 4-hydroxy-2-oxovalerate/4-hydroxy-2-oxohexanoate aldolase: AOY20_01975.
* Acetaldehyde <=> Acetyl-CoA. Acetaldehyde + CoA + NAD+ <=> Acetyl-CoA + NADH + H+ (R00228, EC 1.2.1.10). Catalysed by acetaldehyde/propanal dehydrogenase: AOY20_01980.
* 3-Oxoadipate => 3-Oxoadipyl-CoA. Succinyl-CoA + 3-Oxoadipate <=> Succinate + 3-Oxoadipyl-CoA (R02990, EC 2.8.3.6). Catalysed by 3-oxoadipate CoA-transferase, alpha subunit: AOY20_11275, AOY20_07185; 3-oxoadipate CoA-transferase, beta subunit: AOY20_11270, AOY20_07190.
* 3-Oxoadipyl-CoA => Succinyl-CoA + Acetyl-CoA. Succinyl-CoA + Acetyl-CoA <=> CoA + 3-Oxoadipyl-CoA (R00829, EC 2.3.1.16, 2.3.1.174). Catalysed by acetyl-CoA acyltransferase: fadA (AOY20_02665); 3-oxoadipyl-CoA thiolase: AOY20_11265, AOY20_11500, AOY20_07195.
* 3,4-Dihydroxybenzoate => 3-Carboxy-cis,cis-muconate. 3,4-Dihydroxybenzoate + Oxygen <=> 3-Carboxy-cis,cis-muconate (R01631, EC 1.13.11.3). Catalysed by protocatechuate 3,4-dioxygenase, alpha subunit: AOY20_07220; protocatechuate 3,4-dioxygenase, beta subunit: AOY20_07215.
* 3-Carboxy-cis,cis-muconate => 2-Carboxy-2,5-dihydro-5-oxofuran-2-acetate. 2-Carboxy-2,5-dihydro-5-oxofuran-2-acetate <=> 3-Carboxy-cis,cis-muconate (R03307, EC 5.5.1.2). Catalysed by 3-carboxy-cis,cis-muconate cycloisomerase: AOY20_07200.
* 2-Carboxy-2,5-dihydro-5-oxofuran-2-acetate <=> 2-Oxo-2,3-dihydrofuran-5-acetate. 2-Carboxy-2,5-dihydro-5-oxofuran-2-acetate <=> 2-Oxo-2,3-dihydrofuran-5-acetate + CO2 (R03470, EC 4.1.1.44). Catalysed by 4-carboxymuconolactone decarboxylase: AOY20_07210.
* 4-Hydroxybenzoate <=> 3,4-Dihydroxybenzoate. 4-Hydroxybenzoate + Oxygen + NADPH + H+ <=> 3,4-Dihydroxybenzoate + NADP+ + H2O (R01298, EC 1.14.13.2). Catalysed by p-hydroxybenzoate 3-monooxygenase: AOY20_07175.
* 3-Hydroxypimeloyl-CoA => 3-Oxopimeloyl-CoA. 3-Hydroxypimeloyl-CoA + NAD+ <=> 3-Oxopimeloyl-CoA + NADH + H+ (R05305, EC 1.1.1.35). Catalysed by 3-hydroxyacyl-CoA dehydrogenase / enoyl-CoA hydratase / 3-hydroxybutyryl-CoA epimerase / enoyl-CoA isomerase: fadB (AOY20_02660); 3-hydroxyacyl-CoA dehydrogenase: AOY20_11490, AOY20_12345.
* 3-Oxopimeloyl-CoA => Glutaryl-CoA. 3-Oxopimeloyl-CoA + CoA <=> Glutaryl-CoA + Acetyl-CoA (R05586, EC 2.3.1.16). Catalysed by acetyl-CoA acyltransferase: fadA.
* Glutaryl-CoA => Crotonoyl-CoA. Glutaryl-CoA + Electron-transferring flavoprotein <=> Crotonoyl-CoA + Reduced electron-transferring flavoprotein + CO2 (R02488, EC 1.3.8.6). Catalysed by glutaryl-CoA dehydrogenase: AOY20_11425.
* Crotonoyl-CoA => (S)-3-Hydroxybutanoyl-CoA. (S)-3-Hydroxybutanoyl-CoA <=> Crotonoyl-CoA + H2O (R03026, EC 4.2.1.17). Catalysed by enoyl-CoA hydratase: AOY20_13465; 3-hydroxyacyl-CoA dehydrogenase / enoyl-CoA hydratase / 3-hydroxybutyryl-CoA epimerase / enoyl-CoA isomerase: fadB.
* (S)-3-Hydroxybutanoyl-CoA => Acetoacetyl-CoA. (S)-3-Hydroxybutanoyl-CoA + NADP+ <=> Acetoacetyl-CoA + NADPH + H+ (R01976, EC 1.1.1.157). Catalysed by 3-hydroxybutyryl-CoA dehydrogenase: AOY20_13460.
* Acetoacetyl-CoA => Acetyl-CoA. 2 Acetyl-CoA <=> CoA + Acetoacetyl-CoA (R00238, EC 2.3.1.16, 2.3.1.9). Catalysed by acetyl-CoA C-acetyltransferase: AOY20_10465, AOY20_07325; acetyl-CoA acyltransferase: fadA.
* 3-Hydroxybenzoate => 2,5-Dihydroxybenzoate. 3-Hydroxybenzoate + Oxygen + NADH + H+ <=> 2,5-Dihydroxybenzoate + NAD+ + H2O (R02589, EC 1.14.13.24). Catalysed by 3-hydroxybenzoate 6-monooxygenase: AOY20_07145.
* Benzoate => (1R,6S)-1,6-Dihydroxycyclohexa-2,4-diene-1-carboxylate. Benzoate + NADH + H+ + Oxygen <=> (1R,6S)-1,6-Dihydroxycyclohexa-2,4-diene-1-carboxylate + NAD+ (R05621, EC 1.14.12.10). Catalysed by benzoate/toluate 1,2-dioxygenase subunit alpha: AOY20_11300; benzoate/toluate 1,2-dioxygenase subunit beta: AOY20_11295; benzoate/toluate 1,2-dioxygenase reductase component: AOY20_11290.
* (1R,6S)-1,6-Dihydroxycyclohexa-2,4-diene-1-carboxylate => Catechol. (1R,6S)-1,6-Dihydroxycyclohexa-2,4-diene-1-carboxylate + NAD+ <=> Catechol + NADH + CO2 + H+ (R00813, EC 1.3.1.25). Catalysed by dihydroxycyclohexadiene carboxylate dehydrogenase: AOY20_11285.
* Benzoate => (1R,6S)-1,6-Dihydroxycyclohexa-2,4-diene-1-carboxylate. Benzoate + NADPH + H+ + Oxygen <=> (1R,6S)-1,6-Dihydroxycyclohexa-2,4-diene-1-carboxylate + NADP+ (R05622, EC 1.14.12.10). Catalysed by benzoate/toluate 1,2-dioxygenase subunit alpha: AOY20_11300; benzoate/toluate 1,2-dioxygenase subunit beta: AOY20_11295; benzoate/toluate 1,2-dioxygenase reductase component: AOY20_11290.

Compounds on the reference map, across all species
Pyruvate; Acetyl-CoA; Oxaloacetate; Acetaldehyde; Catechol; Succinyl-CoA; Phenol; 4-Hydroxybenzoate; Benzoate; 2,3-Dihydroxybenzoate; 3,4-Dihydroxybenzoate; Acetoacetyl-CoA; Benzoyl-CoA; Glutaryl-CoA; Hydroquinone; 3-Hydroxybenzoate; 2-Hydroxy-2,4-pentadienoate; 2,5-Dihydroxybenzoate; 2-Hydroxymuconate semialdehyde; 3-Oxoadipate; Crotonoyl-CoA; Pimeloyl-CoA; (S)-3-Hydroxybutanoyl-CoA; 3-Carboxy-cis,cis-muconate; 2-Carboxy-2,5-dihydro-5-oxofuran-2-acetate; Benzene; Resorcinol; 2-Maleylacetate; 3-Oxoadipyl-CoA; Glutaconyl-1-CoA; cis,cis-Muconate; 2-Hydroxymuconate; 4-Methoxybenzoate; Benzene-1,2,4-triol; 4-Hydroxybenzoyl-CoA; gamma-Oxalocrotonate; 2-Oxo-2,3-dihydrofuran-5-acetate; 4-Hydroxy-2-oxopentanoate; 2-Pyrone-4,6-dicarboxylate; 3-Hydroxy-cis,cis-muconate; 4-Oxocyclohexanecarboxylate; cis-1,2-Dihydrobenzene-1,2-diol; 4-Carboxy-4-hydroxy-2-oxoadipate; (1E,3E)-4-Hydroxybuta-1,3-diene-1,2,4-tricarboxylate; trans-4-Hydroxycyclohexanecarboxylate; (1E)-4-Oxobut-1-ene-1,2,4-tricarboxylate; 3-Carboxy-2-hydroxymuconate semialdehyde; 4-Carboxy-2-hydroxymuconate semialdehyde; 3-Carboxy-2,5-dihydro-5-oxofuran-2-acetate; 2-Hydroxy-2-hydropyrone-4,6-dicarboxylate; Parapyruvate; 4-Methylene-2-oxoglutarate; (1R,6S)-1,6-Dihydroxycyclohexa-2,4-diene-1-carboxylate; Cyclohexa-1,5-diene-1-carbonyl-CoA; 2-Aminobenzenesulfonate; 3-Sulfocatechol; 3-Hydroxypimeloyl-CoA; 3-Oxopimeloyl-CoA; 6-Carboxyhex-2-enoyl-CoA; 6-Hydroxycyclohex-1-ene-1-carbonyl-CoA; Cyclohexa-2,5-diene-1-carbonyl-CoA; Cyclohexa-1,4-diene-1-carbonyl-CoA; Cyclohex-1-ene-1-carbonyl-CoA; 2-Hydroxycyclohexane-1-carbonyl-CoA; 2-Oxocyclohexane-1-carbonyl-CoA; 6-Oxocyclohex-1-ene-1-carbonyl-CoA; Cyclohexane-1-carboxylate; Cyclohexane-1-carbonyl-CoA; 5-Carboxy-2-pentenoyl-CoA; (S)-5-Oxo-2,5-dihydrofuran-2-acetate; 3,4-Didehydroadipyl-CoA; 3,4-Didehydroadipyl-CoA semialdehyde; 2,3-Epoxy-2,3-dihydrobenzoyl-CoA; 2,6-Dihydroxybenzoate; cis-4-Hydroxycyclohexane-1-carboxylate; 4-Oxocyclohex-2-ene-1-carboxylate; 4-Oxocyclohex-2,5-dienecarboxylate

Modules complete in this genome
* Benzoate degradation, benzoate => catechol / methylbenzoate => methylcatechol (M00551)
* Catechol ortho-cleavage, catechol => 3-oxoadipate (M00568)

Related pathways
* Glycolysis / Gluconeogenesis; Citrate cycle (TCA cycle); Tyrosine metabolism; Phenylalanine metabolism; Chlorocyclohexane and chlorobenzene degradation; Aminobenzoate degradation; Folate biosynthesis
